Molybdopterin biosynthesis in Pseudomonas kuykendallii

Class: Cofactor biosynthesis. Proteins placed by automatic annotation (unreviewed entries).

Member: molybdopterin synthase (EC 2.8.1.12). Genes: SAMN05216287_1887 (A0A1H2XFY8)
  2 [molybdopterin-synthase sulfur-carrier protein]-C-terminal-Gly-aminoethanethioate + cyclic pyranopterin phosphate + H2O = molybdopterin + 2 [molybdopterin-synthase sulfur-carrier protein]-C-terminal Gly-Gly + 2 H(+) [RHEA:26333]
Member: molybdopterin molybdotransferase (EC 2.10.1.1). Genes: SAMN05216287_2867 (A0A1H3BJJ4)
  adenylyl-molybdopterin + molybdate = Mo-molybdopterin + AMP + H(+) [RHEA:35047]
Member: GTP 3',8-cyclase (EC 4.1.99.22). Genes: moaA (SAMN05216287_2717, A0A1H3B580), moaA (SAMN05216287_2876, A0A1H3BK68)
  GTP + AH2 + S-adenosyl-L-methionine = (8S)-3',8-cyclo-7,8-dihydroguanosine 5'-triphosphate + 5'-deoxyadenosine + L-methionine + A + H(+) [RHEA:49576]
Member: cyclic pyranopterin monophosphate synthase (EC 4.6.1.17). Genes: moaC (SAMN05216287_1885, A0A1H2XFW0)
  (8S)-3',8-cyclo-7,8-dihydroguanosine 5'-triphosphate = cyclic pyranopterin phosphate + diphosphate [RHEA:49580]
Other members. Genes: SAMN05216287_2868 (A0A1H3BM25)
